Aeromonas_bestiarum_S19_bc19_testmultiplegenomes (TheMEMOLab/SalmonMicrobialGenomeAtlas_SMGA): Amino sugar and nucleotide sugar metabolism
Organism: Aeromonas bestiarum
14 reactions and 15 genes.
The model file names no subsystems; reactions are grouped by the subsystem or pathway that their identifiers have in BiGG, VMH, KEGG or MetaCyc, so a group may be only a fragment of its pathway.

reaction | equation | compartment | EC | gene rule | PMID
R_rxn00016: chitobiose N acetylglucosaminohydrolase | H2O + N,N'-diacetylchitobiose => 2 N-Acetyl-D-glucosamine | cytosol | 3.2.1.52 | Aeromonas_bestiarum_S19_bc19__testmultiplegenomes.RAST.CDS.3066 or Aeromonas_bestiarum_S19_bc19__testmultiplegenomes.RAST.CDS.3065 or Aeromonas_bestiarum_S19_bc19__testmultiplegenomes.RAST.CDS.258 | -
R_rxn00892: ATP N acetyl D glucosamine 6 phosphotransferase | ATP + N-Acetyl-D-glucosamine => H+ + ADP + N-Acetyl-D-glucosamine 6-phosphate | cytosol | 2.7.1.59 | Aeromonas_bestiarum_S19_bc19__testmultiplegenomes.RAST.CDS.3028 | -
R_rxn01484: N Acetyl D glucosamine 6 phosphate amidohydrolase | H2O + N-Acetyl-D-glucosamine 6-phosphate <=> Acetate + D-Glucosamine 6-phosphate | cytosol | 3.5.1.25 | Aeromonas_bestiarum_S19_bc19__testmultiplegenomes.RAST.CDS.261 or Aeromonas_bestiarum_S19_bc19__testmultiplegenomes.RAST.CDS.907 | -
R_rxn00552: D glucosamine 6 phosphate aminohydrolase ketol isomerizing | H2O + D-Glucosamine 6-phosphate => Ammonium + D-Fructose 6-phosphate | cytosol | 3.5.99.6 | Aeromonas_bestiarum_S19_bc19__testmultiplegenomes.RAST.CDS.260 | -
R_rxn01485: D Glucosamine 1 phosphate 1 6 phosphomutase | D-Glucosamine 1-phosphate <=> D-Glucosamine 6-phosphate | cytosol | 5.4.2.10 | Aeromonas_bestiarum_S19_bc19__testmultiplegenomes.RAST.CDS.698 | -
R_rxn01316: phosphoenolpyruvate N acetyl D mannosamine C 1 carboxyvinyltransferase phosphate hydrolysing 2 carboxy 2 oxoethyl forming | H2O + Phosphoenolpyruvate + N-Acetyl-D-mannosamine => Phosphate + N-Acetylneuraminate | cytosol | 2.5.1.56, 4.1.3.19 | Aeromonas_bestiarum_S19_bc19__testmultiplegenomes.RAST.CDS.18 | -
R_rxn00827: CTP N acetylneuraminate cytidylyltransferase | CTP + N-Acetylneuraminate => H+ + Diphosphate + CMP-N-acetylneuraminate | cytosol | 2.7.7.43 | Aeromonas_bestiarum_S19_bc19__testmultiplegenomes.RAST.CDS.17 | -
R_rxn02285: UDP N acetylmuramate NADP plus oxidoreductase | Nicotinamide adenine dinucleotide phosphate + UDP-N-acetylmuramate <=> H+ + Nicotinamide adenine dinucleotide phosphate - reduced + UDP-N-acetyl-3-O-(1-carboxyvinyl)-D-glucosamine | cytosol | 1.1.1.158, 1.3.1.98 | Aeromonas_bestiarum_S19_bc19__testmultiplegenomes.RAST.CDS.1449 | -
R_rxn03638: Acetyl CoA D glucosamine 1 phosphate N acetyltransferase | Acetyl-CoA + D-Glucosamine 1-phosphate => H+ + Coenzyme A + N-Acetyl-D-glucosamine 1-phosphate | cytosol | 2.3.1.157 | Aeromonas_bestiarum_S19_bc19__testmultiplegenomes.RAST.CDS.1712 and Aeromonas_bestiarum_S19_bc19__testmultiplegenomes.RAST.CDS.1712 | -
R_rxn00293: UTP N acetyl alpha D glucosamine 1 phosphate uridylyltransferase | UTP + N-Acetyl-D-glucosamine 1-phosphate => Diphosphate + UDP-N-acetyl-D-glucosamine | cytosol | 2.7.7.23 | Aeromonas_bestiarum_S19_bc19__testmultiplegenomes.RAST.CDS.1712 and Aeromonas_bestiarum_S19_bc19__testmultiplegenomes.RAST.CDS.1712 | -
R_rxn00461: Phosphoenolpyruvate UDP N acetyl D glucosamine 1 carboxyvinyl transferase | Phosphoenolpyruvate + UDP-N-acetyl-D-glucosamine => Phosphate + UDP-N-acetyl-3-O-(1-carboxyvinyl)-D-glucosamine | cytosol | 2.5.1.7 | Aeromonas_bestiarum_S19_bc19__testmultiplegenomes.RAST.CDS.1350 | -
R_rxn07473: R07658 | Nicotinamide adenine dinucleotide + UDP-D-glucuronate => CO2 + Nicotinamide adenine dinucleotide - reduced + udp4kp | cytosol | 1.1.1.305 | Aeromonas_bestiarum_S19_bc19__testmultiplegenomes.RAST.CDS.724 | -
R_rxn07474: R07659 | L-Glutamate + udp4kp <=> 2-Oxoglutarate + udpadolarab | cytosol | 2.6.1.87, 2.6.1.92 | Aeromonas_bestiarum_S19_bc19__testmultiplegenomes.RAST.CDS.722 | -
R_rxn07475: R07660 | 10-Formyltetrahydrofolate + udpadolarab <=> H+ + 5,6,7,8-Tetrahydrofolate + u5dpb | cytosol | 2.1.2.13 | Aeromonas_bestiarum_S19_bc19__testmultiplegenomes.RAST.CDS.724 | -

Genes: Aeromonas_bestiarum_S19_bc19__testmultiplegenomes.RAST.CDS.3066, Aeromonas_bestiarum_S19_bc19__testmultiplegenomes.RAST.CDS.3065, Aeromonas_bestiarum_S19_bc19__testmultiplegenomes.RAST.CDS.258, Aeromonas_bestiarum_S19_bc19__testmultiplegenomes.RAST.CDS.1712, Aeromonas_bestiarum_S19_bc19__testmultiplegenomes.RAST.CDS.1350, Aeromonas_bestiarum_S19_bc19__testmultiplegenomes.RAST.CDS.260, Aeromonas_bestiarum_S19_bc19__testmultiplegenomes.RAST.CDS.17, Aeromonas_bestiarum_S19_bc19__testmultiplegenomes.RAST.CDS.3028, Aeromonas_bestiarum_S19_bc19__testmultiplegenomes.RAST.CDS.18, Aeromonas_bestiarum_S19_bc19__testmultiplegenomes.RAST.CDS.261, Aeromonas_bestiarum_S19_bc19__testmultiplegenomes.RAST.CDS.907, Aeromonas_bestiarum_S19_bc19__testmultiplegenomes.RAST.CDS.698, Aeromonas_bestiarum_S19_bc19__testmultiplegenomes.RAST.CDS.1449, Aeromonas_bestiarum_S19_bc19__testmultiplegenomes.RAST.CDS.724, Aeromonas_bestiarum_S19_bc19__testmultiplegenomes.RAST.CDS.722